MapMan bin: Protein modification > phosphorylation > protein serine/threonine phosphatase superfamily > PPM/PP2C Mn/Mg-dependent phosphatase families
Species: Elaeis guineensis
Database: MapMan bin assignment (PLAZA 5.0)
Identifier: 18.4.25.2
Parent bin: Protein modification > phosphorylation > protein serine/threonine phosphatase superfamily
Child terms with annotated genes: Protein modification > phosphorylation > protein serine/threonine phosphatase superfamily > PPM/PP2C Mn/Mg-dependent phosphatase families > clade A phosphatase (11); Protein modification > phosphorylation > protein serine/threonine phosphatase superfamily > PPM/PP2C Mn/Mg-dependent phosphatase families > clade J phosphatase (1); Protein modification > phosphorylation > protein serine/threonine phosphatase superfamily > PPM/PP2C Mn/Mg-dependent phosphatase families > clade B phosphatase (4); Protein modification > phosphorylation > protein serine/threonine phosphatase superfamily > PPM/PP2C Mn/Mg-dependent phosphatase families > clade C phosphatase (7); Protein modification > phosphorylation > protein serine/threonine phosphatase superfamily > PPM/PP2C Mn/Mg-dependent phosphatase families > clade D phosphatase (11); Protein modification > phosphorylation > protein serine/threonine phosphatase superfamily > PPM/PP2C Mn/Mg-dependent phosphatase families > clade F phosphatase (12); Protein modification > phosphorylation > protein serine/threonine phosphatase superfamily > PPM/PP2C Mn/Mg-dependent phosphatase families > clade G phosphatase (DBP) (10); Protein modification > phosphorylation > protein serine/threonine phosphatase superfamily > PPM/PP2C Mn/Mg-dependent phosphatase families > clade H phosphatase (7); Protein modification > phosphorylation > protein serine/threonine phosphatase superfamily > PPM/PP2C Mn/Mg-dependent phosphatase families > clade I phosphatase (3)

Protein modification > phosphorylation > protein serine/threonine phosphatase superfamily > PPM/PP2C Mn/Mg-dependent phosphatase families > clade A phosphatase (11):
- p5.00_sc00001_p0029
- p5.00_sc00018_p0195
- p5.00_sc00028_p0045
- p5.00_sc00039_p0113
- p5.00_sc00059_p0037
- p5.00_sc00069_p0013
- p5.00_sc00085_p0026
- p5.00_sc00099_p0013
- p5.00_sc00112_p0040
- p5.00_sc00126_p0032
- p5.00_sc00193_p0009

Protein modification > phosphorylation > protein serine/threonine phosphatase superfamily > PPM/PP2C Mn/Mg-dependent phosphatase families > clade J phosphatase (1):
- p5.00_sc00074_p0010

Protein modification > phosphorylation > protein serine/threonine phosphatase superfamily > PPM/PP2C Mn/Mg-dependent phosphatase families > clade B phosphatase (4):
p5.00_sc00033_p0043, p5.00_sc00045_p0014, p5.00_sc00121_p0022, p5.00_sc00263_p0035

Protein modification > phosphorylation > protein serine/threonine phosphatase superfamily > PPM/PP2C Mn/Mg-dependent phosphatase families > clade C phosphatase (7):
p5.00_sc00823_p0001, p5.00_sc00003_p0038, p5.00_sc00025_p0002, p5.00_sc00002_p0111, p5.00_sc00177_p0031, p5.00_sc00023_p0230, p5.00_sc00060_p0122

Protein modification > phosphorylation > protein serine/threonine phosphatase superfamily > PPM/PP2C Mn/Mg-dependent phosphatase families > clade D phosphatase (11):
p5.00_sc00099_p0134, p5.00_sc00312_p0011, p5.00_sc00025_p0109, p5.00_sc00014_p0111, p5.00_sc00048_p0052, p5.00_sc00372_p0017, p5.00_sc00155_p0012, p5.00_sc00121_p0102, p5.00_sc02806_p0001, p5.00_sc00013_p0202, p5.00_sc00009_p0114

Protein modification > phosphorylation > protein serine/threonine phosphatase superfamily > PPM/PP2C Mn/Mg-dependent phosphatase families > clade F phosphatase (12):
- p5.00_sc00126_p0034
- p5.00_sc00005_p0233
- p5.00_sc00054_p0006
- p5.00_sc00020_p0093
- p5.00_sc00050_p0050
- p5.00_sc00225_p0015
- p5.00_sc00038_p0032
- p5.00_sc00181_p0003
- p5.00_sc00019_p0187
- p5.00_sc00005_p0297
- p5.00_sc00031_p0052
- p5.00_sc00045_p0089

Protein modification > phosphorylation > protein serine/threonine phosphatase superfamily > PPM/PP2C Mn/Mg-dependent phosphatase families > clade G phosphatase (DBP) (10):
p5.00_sc00007_p0202, p5.00_sc00010_p0026, p5.00_sc00017_p0031, p5.00_sc00033_p0196, p5.00_sc00037_p0032, p5.00_sc00080_p0044, p5.00_sc00104_p0020, p5.00_sc00218_p0003, p5.00_sc00262_p0013, p5.00_sc01170_p0002

Protein modification > phosphorylation > protein serine/threonine phosphatase superfamily > PPM/PP2C Mn/Mg-dependent phosphatase families > clade H phosphatase (7):
- p5.00_sc00001_p0896
- p5.00_sc00008_p0052
- p5.00_sc00011_p0183
- p5.00_sc00070_p0028
- p5.00_sc00101_p0015
- p5.00_sc00269_p0010
- p5.00_sc00375_p0014

Protein modification > phosphorylation > protein serine/threonine phosphatase superfamily > PPM/PP2C Mn/Mg-dependent phosphatase families > clade I phosphatase (3):
p5.00_sc00264_p0015, p5.00_sc00044_p0004, p5.00_sc00275_p0003
